Clusters of the STRING functional association network
Organism: Pseudosulfitobacter pseudonitzschiae

Mixed, incl. GMC oxidoreductase, and Sulfatase, N-terminal: betI, betC, SHE42082.1, betB, betA, alkJ-2
Mixed, incl. PmbA/TldA metallopeptidase domain 1, and Inositol phosphate phosphatase activity: kefC, SHE46557.1, tldD, SHF24515.1, SHF24546.1, SHF16262.1, yvdT, waaA-2, SHF55655.1, suhB-2, pmbA, SHF55747.1, fabG-11, crt-4, SHF59161.1
Mixed, incl. Inositol phosphate phosphatase activity, and Kdo transferase activity: waaA-2, SHF55655.1, suhB-2, SHF55747.1, fabG-11, crt-4
Mixed, incl. Cation/H+ exchanger, and Flavodoxin-like fold: kefC, SHE46557.1, SHF24515.1, SHF24546.1, SHF16262.1, yvdT, SHF59161.1
Mixed, incl. Bacterial transcriptional regulator, and Degradation of aromatic compounds: SHE82719.1, SHF15257.1, dgoD, tdh, tetA, pcaB, catD, SHF31580.1, tdcB, dehH1-2, SHF31686.1, slyD, rlmL, kdgR, SHF90823.1, SHF90855.1, SHF90877.1, SHF90905.1, SHF90963.1, SHF91000.1, pcaR, SHF99683.1, pcaG, pcaH, SHF99761.1, pobA, gbpR, pcaR-2, iclR, SHG16609.1, SHG18539.1, SHG19078.1, pcaJ, pcaI, pcaR-3, SHG23677.1
Mixed, incl. Degradation of aromatic compounds, and Coenzyme A transferase family I: dgoD, tdh, tetA, pcaB, catD, SHF31580.1, tdcB, dehH1-2, SHF31686.1, slyD, rlmL, SHF99683.1, pcaG, pcaH, SHF99761.1, pobA, gbpR, pcaJ, pcaI, pcaR-3
Mixed, incl. Dioxygenase, and Coenzyme A transferase family I: pcaB, catD, SHF99683.1, pcaG, pcaH, SHF99761.1, pobA, gbpR, pcaJ, pcaI, pcaR-3
Aminoacyl-tRNA synthetase: metG, valS, gltX, argS, proS, gltX1, ileS, pheS, pheT, leuS, serS
Mixed, incl. Dioxygenase, and Adenylosuccinate lyase C-terminal: pcaB, catD, pcaG, pcaH, SHF99761.1, pobA
Mixed, incl. Tetracycline resistance protein TetA/multidrug resistance protein MdtG, and (S)-2-haloacid dehalogenase activity: tetA, SHF31580.1, tdcB, dehH1-2, SHF31686.1
Bacterial transcriptional regulator, and Gluconolactonase activity: SHE82719.1, SHF15257.1, kdgR, SHF90823.1, SHF90855.1, SHF90877.1, SHF90905.1, SHF90963.1, SHF91000.1, pcaR, pcaR-2, iclR, SHG16609.1, SHG18539.1, SHG19078.1, SHG23677.1
Aminoacyl-tRNA synthetase, class Ia, anticodon-binding: metG, argS, proS, ileS, leuS
Bacterial transcriptional regulator: SHE82719.1, SHF15257.1, pcaR-2, SHG18539.1, SHG19078.1, SHG23677.1
Mixed, incl. Riboflavin reductase (NADPH) activity, and IclR helix-turn-helix domain: SHF90823.1, SHF90855.1, SHF90877.1, SHF90963.1, SHF91000.1
Mixed, incl. Tyrosine metabolism, and Helix_turn_helix multiple antibiotic resistance protein: hpd, mhqO, SHE86133.1, tesE, SHE91002.1, ddc, bphC, amnC, hpcD, SHE91178.1, ipuF, qorA-2, mscS, SHF01289.1, SHF18204.1, otcC, SHF18263.1, blm, SHF18325.1, hmgA, tcaR, nagL-2, bphF, katG, SHF87434.1, SHF87460.1, SHF87483.1, SHF87509.1, SHF87533.1, SHF87573.1, SHF87604.1
Mixed, incl. Tyrosine metabolism, and BON domain: tesE, SHE91002.1, ddc, bphC, amnC, hpcD, SHE91178.1, ipuF, qorA-2, mscS, bphF, katG, SHF87434.1, SHF87460.1, SHF87483.1, SHF87509.1, SHF87533.1, SHF87573.1, SHF87604.1
Mixed, incl. Tyrosine metabolism, and Transcriptional regulator MarR-type, conserved site: tesE, SHE91002.1, bphC, amnC, hpcD, SHE91178.1, bphF, SHF87434.1, SHF87460.1, SHF87483.1, SHF87509.1, SHF87533.1, SHF87573.1, SHF87604.1
Mixed, incl. Protein of unknown function DUF112, transmembrane, and Tripartite tricarboxylate transporter TctB family: SHF87483.1, SHF87509.1, SHF87533.1, SHF87573.1, SHF87604.1
Fumarylacetoacetase-like, C-terminal domain superfamily, and Intramolecular oxidoreductase activity, transposing C=C bonds: tesE, SHE91002.1, bphC, amnC, hpcD
Mixed, incl. Tyrosine catabolic process, and 3-phenylpropionate metabolic process: hpd, SHF01289.1, SHF18204.1, otcC, SHF18263.1, blm, SHF18325.1, hmgA, tcaR, nagL-2
Tyrosine catabolic process, and Transcription regulators MarR/SlyA-like: hpd, SHF18325.1, hmgA, tcaR, nagL-2
Mixed, incl. Glutathione metabolic process, and Organophosphate catabolic process: curA-2, suhB, acm, dauA-2, gpr-2, GstB, gstB, SHE92327.1, SHE92360.1, SHE92401.1, SHE83186.1, SHF00220.1, SHF00255.1, SHF00289.1, pyrD, SHF31063.1, SHF31086.1, yfkN, SHF37962.1, SHF37993.1, desA, SHF56913.1, nfnB-2, SHF92297.1
Mostly uncharacterized, incl. SnoaL-like domain, and Fatty acid desaturase: SHE83186.1, SHF00220.1, SHF00255.1, SHF00289.1, pyrD, SHF31063.1, SHF31086.1, yfkN, SHF37962.1, SHF37993.1, desA, SHF56913.1, nfnB-2, SHF92297.1
Mixed, incl. SnoaL-like domain, and Fatty acid desaturase: SHF00220.1, SHF00255.1, SHF00289.1, desA, SHF56913.1, nfnB-2, SHF92297.1
Mixed, incl. Oxidoreductase, N-terminal domain, and Inositol monophosphatase, metal-binding site: curA-2, suhB, acm, dauA-2, gpr-2, GstB, gstB, SHE92327.1, SHE92360.1, SHE92401.1
Mixed, incl. Lysozyme activity, and D-Arginine and D-ornithine metabolism: acm, dauA-2, gpr-2, GstB, gstB
Mixed, incl. Naphthalene degradation, and Alpha/beta hydrolase fold: flhA, nsaD, lipV, hsaD, SHF53970.1, yihX, SHF54023.1, fghA, SHF54111.1, SHF54135.1, SHF54163.1, SHF54194.1, ywrD, SHG32724.1, SHG32752.1
Mixed, incl. Membrane transport protein, and Shikimate / quinate 5-dehydrogenase: hsaD, SHF53970.1, yihX, SHF54023.1, SHF54111.1, SHF54135.1
Mixed, incl. HCCA isomerase/glutathione S-transferase kappa, and Gamma-glutamyltranspeptidase: nsaD, lipV, ywrD, SHG32724.1, SHG32752.1
Mixed, incl. L-valine transaminase activity, and Glutamate-cysteine ligase activity: ilvE, egtA, SHF50091.1, SHF74199.1, rppH
Mixed, incl. Queuosine metabolic process, and Base excision repair: mgtE, SHE52058.1, tatA, tatB, tatC, SHE52203.1, SHE41470.1, SHE41508.1, SHE41544.1, tqsA, tgt, xthA, SHE44036.1, gluP, SHE44110.1, SHF00013.1, SHF00047.1, SHF00082.1, SHF00121.1, ogt, alkB, mutY, SHF55496.1, bdbD-2, uctC-4, queG, SHF76732.1, mepM, SHF76787.1, bcp, SHF76836.1, queA, ycaD-3, SHF76936.1, pncC, SHF89978.1, SHF90007.1, SHF90034.1, pncC-2, SHF96894.1, ahpD, SHF96943.1, SHF97141.1, iolC, nth, ada, yiaD-2, SHF97299.1, sfsA, SHG30078.1
Mixed, incl. Queuosine metabolic process, and 6-O-methylguanine DNA methyltransferase, DNA binding domain: tgt, xthA, SHF00013.1, SHF00047.1, SHF00082.1, SHF00121.1, ogt, alkB, mutY, SHF55496.1, bdbD-2, uctC-4, queG, SHF76732.1, mepM, SHF76787.1, bcp, SHF76836.1, queA, ycaD-3, SHF76936.1, pncC, SHF89978.1, SHF90007.1, SHF90034.1, pncC-2, SHF96894.1, ahpD, SHF96943.1, SHF97141.1, iolC, nth, ada, yiaD-2, SHF97299.1, sfsA, SHG30078.1
Mixed, incl. Queuosine metabolic process, and 6-O-methylguanine DNA methyltransferase, DNA binding domain: tgt, xthA, SHF00013.1, SHF00047.1, SHF00082.1, SHF00121.1, ogt, alkB, queG, SHF76732.1, mepM, SHF76787.1, bcp, SHF76836.1, queA, ycaD-3, SHF76936.1, SHF89978.1, SHF90007.1, SHF90034.1, SHF97141.1, iolC, nth, ada, yiaD-2, SHF97299.1, SHG30078.1
Mixed, incl. 6-O-methylguanine DNA methyltransferase, DNA binding domain, and Glycine zipper: xthA, ogt, alkB, queG, SHF89978.1, SHF90007.1, SHF90034.1, SHF97141.1, iolC, nth, ada, yiaD-2, SHF97299.1, SHG30078.1
6-O-methylguanine DNA methyltransferase, DNA binding domain, and 4Fe-4S dicluster domain: ogt, alkB, queG, SHF89978.1, SHF90007.1, SHF90034.1, ada
Mixed, incl. RNA catabolic process, and Ribosomal protein S1-like RNA-binding domain: rhlE, uup, rhlE-2, rnd, rne, rlmE, typA, rsmB, dbpA, SHE98508.1, rpsA-2, rph, rnr, pnp, rnd-2, ppiB, ppiB-2
Mixed, incl. Glycine zipper, and AP endonuclease 1: xthA, SHF97141.1, iolC, nth, yiaD-2, SHF97299.1
Mixed, incl. Ribosomal protein S1-like RNA-binding domain, and ATP-dependent RNA helicase DEAD-box, conserved site: rhlE, rnd, rne, rlmE, rsmB, dbpA, SHE98508.1, rpsA-2, rph, rnr, pnp, rnd-2
Mixed, incl. Queuosine metabolic process, and AsmA-like, C-terminal: tgt, SHF00013.1, SHF00047.1, SHF00082.1, SHF00121.1, SHF76732.1, mepM, SHF76787.1, bcp, SHF76836.1, queA, ycaD-3, SHF76936.1
Mixed, incl. AsmA-like, C-terminal, and Peroxiredoxin, AhpC-type: SHF76732.1, mepM, SHF76787.1, bcp, SHF76836.1
